# Lysine degradation - Mycobacterium shinjukuense
KEGG pathway mshj00310
Organism: Mycobacterium shinjukuense (Prokaryotes > Bacteria > Actinomycetota > Mycobacterium)
Projected from a reference pathway through KEGG orthologs, so not all of it need apply to this organism.
Class: Metabolism > Amino acid metabolism

Reactions
- 5-Aminopentanoate <=> 5-Oxopentanoate. 5-Aminopentanoate + 2-Oxoglutarate <=> 5-Oxopentanoate + L-Glutamate (R02274, EC 2.6.1.48). Catalysed by 4-aminobutyrate aminotransferase / (S)-3-amino-2-methylpropionate transaminase / 5-aminovalerate transaminase: gabT (MSHI_19500).
- 5-Oxopentanoate <=> Glutarate. 5-Oxopentanoate + NAD+ + H2O <=> Glutarate + NADH + H+ (R02401, EC 1.2.1.20). Catalysed by succinate-semialdehyde dehydrogenase / glutarate-semialdehyde dehydrogenase: gabD2 (MSHI_14630), MSHI_26010, gabD1 (MSHI_32460).
- Glutaryl-CoA => Crotonoyl-CoA. Glutaryl-CoA + Electron-transferring flavoprotein <=> Crotonoyl-CoA + Reduced electron-transferring flavoprotein + CO2 (R02488, EC 1.3.8.6). Catalysed by glutaryl-CoA dehydrogenase: fadE7 (MSHI_30580).
- Crotonoyl-CoA => (S)-3-Hydroxybutanoyl-CoA. (S)-3-Hydroxybutanoyl-CoA <=> Crotonoyl-CoA + H2O (R03026, EC 4.2.1.17). Catalysed by enoyl-CoA hydratase: echA8 (MSHI_02700), echA17 (MSHI_06440), echA12 (MSHI_17380); 3-hydroxyacyl-CoA dehydrogenase / enoyl-CoA hydratase / 3-hydroxybutyryl-CoA epimerase: fadB (MSHI_40980).
- (S)-3-Hydroxybutanoyl-CoA <=> Acetoacetyl-CoA. (S)-3-Hydroxybutanoyl-CoA + NAD+ <=> Acetoacetyl-CoA + NADH + H+ (R01975, EC 1.1.1.35). Catalysed by 3-hydroxyacyl-CoA dehydrogenase / enoyl-CoA hydratase / 3-hydroxybutyryl-CoA epimerase: fadB.
- Acetoacetyl-CoA => Acetyl-CoA. 2 Acetyl-CoA <=> CoA + Acetoacetyl-CoA (R00238, EC 2.3.1.9). Catalysed by acetyl-CoA C-acetyltransferase: MSHI_00820, fadA3 (MSHI_02750), fadA4 (MSHI_05450), MSHI_13360, fadA2 (MSHI_32340), ltp3 (MSHI_39170), fadA (MSHI_40970).
- L-2-Aminoadipate 6-semialdehyde <=> L-2-Aminoadipate (R13037). Catalysed by L-aminoadipate-semialdehyde dehydrogenase: pcd (MSHI_25400).
- Enzyme N6-(dihydrolipoyl)lysine => Enzyme N6-(lipoyl)lysine. Enzyme N6-(dihydrolipoyl)lysine + NAD+ <=> Enzyme N6-(lipoyl)lysine + NADH + H+ (R07618, EC 1.8.1.4). Catalysed by dihydrolipoyl dehydrogenase: lpdC (MSHI_29750).
- (S)-5-Amino-3-oxohexanoic acid => Acetoacetate + L-3-Aminobutyryl-CoA. (S)-5-Amino-3-oxohexanoic acid + Acetyl-CoA <=> L-3-Aminobutyryl-CoA + Acetoacetate (R10564, EC 2.3.1.247). Catalysed by 3-keto-5-aminohexanoate cleavage enzyme: MSHI_14730.
- 4-Trimethylammoniobutanal => 4-Trimethylammoniobutanoate. 4-Trimethylammoniobutanal + NAD+ + H2O <=> 4-Trimethylammoniobutanoate + NADH + H+ (R03283, EC 1.2.1.3). Catalysed by aldehyde dehydrogenase (NAD+): MSHI_32550, MSHI_33300, aldA (MSHI_39970).
